Organism: Pseudomonas oryzae. Proteins placed by automatic annotation (unreviewed entries).

Sub-pathway: (S)-dihydroorotate from bicarbonate
Step 1 of 3: carbamoyl-phosphate synthase (glutamine-hydrolyzing) (EC 6.3.5.5); glutaminase (EC 3.5.1.2). Genes: carA (SAMN05216221_3999, A0A1H1YZ33)
  hydrogencarbonate + L-glutamine + 2 ATP + H2O = carbamoyl phosphate + L-glutamate + 2 ADP + phosphate + 2 H(+) [RHEA:18633]
  L-glutamine + H2O = L-glutamate + NH4(+) [RHEA:15889]
Step 1 of 3: carbamoyl-phosphate synthase (glutamine-hydrolyzing) (EC 6.3.5.5); carbamoyl-phosphate synthase (ammonia) (EC 6.3.4.16). Genes: carB (SAMN05216221_4000, A0A1H1YZG9)
  hydrogencarbonate + L-glutamine + 2 ATP + H2O = carbamoyl phosphate + L-glutamate + 2 ADP + phosphate + 2 H(+) [RHEA:18633]
  hydrogencarbonate + NH4(+) + 2 ATP = carbamoyl phosphate + 2 ADP + phosphate + 2 H(+) [RHEA:18029]
Step 2 of 3: aspartate carbamoyltransferase (EC 2.1.3.2). Genes: pyrB (SAMN05216221_3843, A0A1H1YKX7)
  carbamoyl phosphate + L-aspartate = N-carbamoyl-L-aspartate + phosphate + H(+) [RHEA:20013]
Step 3 of 3: dihydroorotase (EC 3.5.2.3). Genes: pyrC (SAMN05216221_2315, A0A1H1U0B1)
  (S)-dihydroorotate + H2O = N-carbamoyl-L-aspartate + H(+) [RHEA:24296]

Sub-pathway: orotate from (S)-dihydroorotate (quinone route)
Step 1 of 1: dihydroorotate dehydrogenase (quinone) (EC 1.3.5.2). Genes: pyrD (SAMN05216221_2468, A0A1H1UJ16)
  (S)-dihydroorotate + a quinone = orotate + a quinol [RHEA:30187]

Sub-pathway: UMP from orotate
Step 1 of 2: orotate phosphoribosyltransferase (EC 2.4.2.10). Genes: pyrE (SAMN05216221_3388, A0A1H1XCP5)
  orotidine 5'-phosphate + diphosphate = orotate + 5-phospho-alpha-D-ribose 1-diphosphate [RHEA:10380]
Step 2 of 2: orotidine-5'-phosphate decarboxylase (EC 4.1.1.23). Genes: pyrF (SAMN05216221_1867, A0A1H1SD01)
  orotidine 5'-phosphate + H(+) = UMP + CO2 [RHEA:11596]

Pathway: UMP biosynthesis via de novo pathway (pyrimidine metabolism) in Pseudomonas oryzae.
